A KEGG organism pathway
Organism: Pseudohalocynthiibacter aestuariivivens (Prokaryotes > Bacteria > Alphaproteobacteria > Pseudohalocynthiibacter)
Genes are placed on KEGG's reference pathway by orthology. The organism may not use every step.

Reaction sequence 1:
1) D-Glucose 1-phosphate => dTDP-glucose. dTTP + D-Glucose 1-phosphate <=> Diphosphate + dTDP-glucose (R02328, EC 2.7.7.24). Catalysed by glucose-1-phosphate thymidylyltransferase: rfbA (G5B38_06650).
2) dTDP-glucose => dTDP-4-oxo-6-deoxy-D-glucose. dTDP-glucose <=> dTDP-4-oxo-6-deoxy-D-glucose + H2O (R06513, EC 4.2.1.46). Catalysed by dTDP-glucose 4,6-dehydratase: rfbB (G5B38_06640).
3) dTDP-4-oxo-6-deoxy-D-glucose <=> dTDP-4-dehydro-beta-L-rhamnose (R06514, EC 5.1.3.13). Catalysed by dTDP-4-dehydrorhamnose 3,5-epimerase: rfbC (G5B38_06635), G5B38_06825.
4) dTDP-4-dehydro-beta-L-rhamnose => dTDP-L-rhamnose. dTDP-L-rhamnose + NADP+ <=> dTDP-4-dehydro-beta-L-rhamnose + NADPH + H+ (R02777, EC 1.1.1.133). Catalysed by dTDP-4-dehydrorhamnose reductase: rfbD (G5B38_06645).

Reaction sequence 2:
1) GDP-mannose => GDP-4-dehydro-6-deoxy-D-mannose. GDP-mannose <=> GDP-4-dehydro-6-deoxy-D-mannose + H2O (R00888, EC 4.2.1.47). Catalysed by GDPmannose 4,6-dehydratase: gmd (G5B38_17505).
2) GDP-4-dehydro-6-deoxy-D-mannose => GDP-L-fucose. GDP-L-fucose + NADP+ <=> GDP-4-dehydro-6-deoxy-D-mannose + NADPH + H+ (R05692, EC 1.1.1.271). Catalysed by GDP-L-fucose synthase: G5B38_17510.

Reaction sequence 3 (genes listed for only part of it):
1) D-Ribulose 5-phosphate <=> D-Arabinose 5-phosphate. D-Arabinose 5-phosphate <=> D-Ribulose 5-phosphate (R01530, EC 5.3.1.13). Catalysed by arabinose-5-phosphate isomerase: G5B38_11160.
2) D-Arabinose 5-phosphate => 3-Deoxy-D-manno-octulosonate 8-phosphate. 3-Deoxy-D-manno-octulosonate 8-phosphate + Orthophosphate <=> Phosphoenolpyruvate + D-Arabinose 5-phosphate + H2O (R03254, EC 2.5.1.55). Catalysed by 2-dehydro-3-deoxyphosphooctonate aldolase (KDO 8-P synthase): kdsA (G5B38_13590).
3) 3-Deoxy-D-manno-octulosonate 8-phosphate => 3-Deoxy-D-manno-octulosonate. Reaction R03350. No gene is listed for this step.
4) 3-Deoxy-D-manno-octulosonate => CMP-3-deoxy-D-manno-octulosonate. CTP + 3-Deoxy-D-manno-octulosonate <=> Diphosphate + CMP-3-deoxy-D-manno-octulosonate (R03351, EC 2.7.7.38). Catalysed by 3-deoxy-manno-octulosonate cytidylyltransferase (CMP-KDO synthetase): G5B38_11200.

Reaction sequence 4 (genes listed for only part of it):
1) D-Glucose 1-phosphate <=> CDP-glucose. CTP + D-Glucose 1-phosphate <=> Diphosphate + CDP-glucose (R00956, EC 2.7.7.33). Catalysed by glucose-1-phosphate cytidylyltransferase: rfbF (G5B38_06835).
2) CDP-glucose => CDP-4-dehydro-6-deoxy-D-glucose. CDP-glucose <=> CDP-4-dehydro-6-deoxy-D-glucose + H2O (R02426, EC 4.2.1.45). Catalysed by CDP-glucose 4,6-dehydratase: rfbG (G5B38_06830).
3) CDP-4-dehydro-6-deoxy-D-glucose => CDP-4-dehydro-3,6-dideoxy-D-glucose. Reaction R03391 or R03392. No gene is listed for this step.
4) CDP-4-dehydro-3,6-dideoxy-D-glucose => CDP-abequose. Reaction R08711. No gene is listed for this step.

Reaction sequence 5 (genes listed for only part of it):
1) UDP-N,N'-diacetylbacillosamine => 2,4-Diacetamido-2,4,6-trideoxy-D-mannopyranose. UDP-N,N'-diacetylbacillosamine + H2O <=> UDP + 2,4-Diacetamido-2,4,6-trideoxy-D-mannopyranose (R10187, EC 3.2.1.184). Catalysed by GDP/UDP-N,N'-diacetylbacillosamine 2-epimerase (hydrolysing): neuC (G5B38_20055).
2) 2,4-Diacetamido-2,4,6-trideoxy-D-mannopyranose => N,N'-Diacetyllegionaminate. Reaction R10304. No gene is listed for this step.
3) N,N'-Diacetyllegionaminate => CMP-N,N'-diacetyllegionaminate. CTP + N,N'-Diacetyllegionaminate <=> CMP-N,N'-diacetyllegionaminate + Diphosphate (R10182, EC 2.7.7.82). Catalysed by CMP-N,N'-diacetyllegionaminic acid synthase: G5B38_19515.

Further reactions:
* UDP-N-acetyl-alpha-D-glucosamine => UDP-2-acetamido-4-dehydro-2,6-dideoxyglucose. UDP-N-acetyl-alpha-D-glucosamine <=> UDP-2-acetamido-4-dehydro-2,6-dideoxyglucose + H2O (R10266, EC 4.2.1.135). Catalysed by UDP-N-acetylglucosamine 4,6-dehydratase: G5B38_07535.
* UDP-glucose => UDP-glucuronate. UDP-glucose + H2O + 2 NAD+ <=> UDP-glucuronate + 2 NADH + 2 H+ (R00286, EC 1.1.1.22). Catalysed by UDPglucose 6-dehydrogenase: G5B38_06790.
* D-Mannose 1-phosphate <=> GDP-mannose. GTP + D-Mannose 1-phosphate <=> Diphosphate + GDP-mannose (R00885, EC 2.7.7.13). Catalysed by mannose-1-phosphate guanylyltransferase / mannose-6-phosphate isomerase: G5B38_17515.
* D-Glucose 1-phosphate <=> UDP-glucose. UTP + D-Glucose 1-phosphate <=> Diphosphate + UDP-glucose (R00289, EC 2.7.7.9). Catalysed by UTP--glucose-1-phosphate uridylyltransferase: galU (G5B38_11205).
* N-Acetyl-alpha-D-glucosamine 1-phosphate => UDP-N-acetyl-alpha-D-glucosamine. UTP + N-Acetyl-alpha-D-glucosamine 1-phosphate <=> Diphosphate + UDP-N-acetyl-alpha-D-glucosamine (R00416, EC 2.7.7.23). Catalysed by bifunctional UDP-N-acetylglucosamine pyrophosphorylase / glucosamine-1-phosphate N-acetyltransferase: glmU (G5B38_00365).

This pathway is O-Antigen nucleotide sugar biosynthesis - Pseudohalocynthiibacter aestuariivivens.
KEGG pathway paed00541
Class: Metabolism > Glycan biosynthesis and metabolism

Modules complete in this genome:
* dTDP-L-Rha biosynthesis, Glc-1P => dTDP-L-Rha (M00793)
* GDP-L-Fuc biosynthesis, GDP-Man => GDP-L-Fuc (M01016)
